Organism: Nocardia alba. Proteins placed by automatic annotation (unreviewed entries).

Sub-pathway: D-ribose 5-phosphate from beta-D-ribopyranose
Step 2 of 2: ribokinase (EC 2.7.1.15). Genes: rbsK (DFR71_5524, A0A4R1FK60)
  D-ribose + ATP = D-ribose 5-phosphate + ADP + H(+) [RHEA:13697]

Pathway: D-ribose degradation (carbohydrate metabolism) in Nocardia alba.
